Organism: Colwellia ponticola. Proteins placed by automatic annotation (unreviewed entries).

Sub-pathway: (S)-malate from isocitrate
Step 2 of 2: malate synthase (EC 2.3.3.9). Genes: glcB (FCS21_04375, A0A8H2JMS5), glcB (FCS21_06225, A0A8H2PKW7)
  glyoxylate + acetyl-CoA + H2O = (S)-malate + CoA + H(+) [RHEA:18181]

Pathway: glyoxylate cycle (carbohydrate metabolism) in Colwellia ponticola.
